A KEGG organism pathway
Organism: Candidatus Arthromitus sp. SFB-rat-Yit (Prokaryotes > Bacteria > Clostridia > Neoarthromitus)
Projected from a reference pathway through KEGG orthologs, so not all of it need apply to this organism.

Interactions and regulation (reference wiring, genes placed by orthology)
- Key: -> activation, -| inhibition, => induced expression, =| repressed expression, --- binding, -+- dissociation, ..> indirect effect, -/- lost interaction, ... state change.
- bla -| beta-Lactam antibiotics
- beta-Lactam antibiotics -| mrcB; RATSFB_0330 [mrdA]
- beta-Lactam antibiotics -> RATSFB_0919 [oppA] (indirect effect)
- RATSFB_0919 [oppA] -> RATSFB_0461 [nagZ] (indirect effect)

Genes
- RATSFB_0461: glycoside hydrolase family 3 protein [K01207; EC 3.2.1.52]
- RATSFB_0919: putative extracellular solute-binding protein [K15580]
- bla (RATSFB_0905): putative beta-lactamase class A-like protein [K17836; EC 3.5.2.6]
- mrcB (RATSFB_0735): membrane carboxypeptidase MrcB [K05366; EC 2.4.99.28, 3.4.16.4]
- RATSFB_0330: penicillin-binding protein 2 [K05515; EC 3.4.16.4]

This pathway is beta-Lactam resistance - Candidatus Arthromitus sp. SFB-rat-Yit.
KEGG pathway asb01501
Class: Human Diseases > Drug resistance: antimicrobial
